Organism: Bombus vosnesenskii. Proteins placed by automatic annotation (unreviewed entries).

Member: cytochrome-c oxidase (EC 7.1.1.9). Genes: COI (I3PG30)
  4 Fe(II)-[cytochrome c] + O2 + 8 H(+)(in) = 4 Fe(III)-[cytochrome c] + 2 H2O + 4 H(+)(out) [RHEA:11436]
Other members. Genes: LOC117232907 (A0A6J3K671), LOC117233324 (A0A6J3K8G3), LOC117242506 (A0A6J3LIP6)

Pathway: oxidative phosphorylation (energy metabolism) in Bombus vosnesenskii.
